# Cell cycle organisation > organellar DNA replication > single-stranded DNA (ssDNA) maintenance > ssDNA-binding protein (OSB)

Organism: Lactuca sativa
Source: MapMan bin assignment (PLAZA 5.0)

Genes assigned to this bin (2):
- Lsat_1_v5_gn_1_19080
- Lsat_1_v5_gn_5_186781

Identifier: 13.5.5.2
Parent bin: Cell cycle organisation > organellar DNA replication > single-stranded DNA (ssDNA) maintenance
